Pentose phosphate pathway in Pseudoalteromonas byunsanensis JCM 12483
Subsystem of EMBL GEMs Pseudoalteromonas byunsanensis JCM 12483, a genome-scale metabolic model of Pseudoalteromonas byunsanensis JCM 12483. It holds 14 reactions and 12 genes.
The model file names no subsystems; reactions are grouped by the subsystem or pathway that their identifiers have in BiGG, VMH, KEGG or MetaCyc, so a group may be only a fragment of its pathway.

1. Glucose 6-phosphate dehydrogenase, EC 1.1.1.49
   D-Glucose 6-phosphate + NADP+ <-> 6-phospho-D-glucono-1,5-lactone + H+ + NADPH  (cytosol)
   Genes: WP_070992378.1

2. 6-phosphogluconolactonase, EC 3.1.1.31
   6-phospho-D-glucono-1,5-lactone + H2O -> 6-Phospho-D-gluconate + H+  (cytosol)
   Genes: WP_070992377.1

3. 6-phosphogluconate dehydratase, EC 4.2.1.12
   6-Phospho-D-gluconate -> 2-Dehydro-3-deoxy-D-gluconate 6-phosphate + H2O  (cytosol)
   Genes: WP_070991477.1

4. 2-dehydro-3-deoxy-phosphogluconate aldolase, EC 4.1.2.55
   2-Dehydro-3-deoxy-D-gluconate 6-phosphate -> Glyceraldehyde 3-phosphate + Pyruvate  (cytosol)
   Genes: WP_070991478.1

5. Transaldolase, EC 2.2.1.2
   Glyceraldehyde 3-phosphate + Sedoheptulose 7-phosphate <-> D-Erythrose 4-phosphate + D-Fructose 6-phosphate  (cytosol)
   Genes: WP_070989735.1

6. Sedoheptulose 1,7-bisphosphate D-glyceraldehyde-3-phosphate-lyase, EC 4.1.2.13
   Sedoheptulose 1,7-bisphosphate <-> Dihydroxyacetone phosphate + D-Erythrose 4-phosphate  (cytosol)

7. Transketolase, EC 2.2.1.1
   D-Erythrose 4-phosphate + D-Xylulose 5-phosphate <-> D-Fructose 6-phosphate + Glyceraldehyde 3-phosphate  (cytosol)
   Genes: WP_070991733.1 or (WP_070991363.1 and WP_070991364.1)

8. Transketolase, EC 2.2.1.1
   Alpha-D-Ribose 5-phosphate + D-Xylulose 5-phosphate <-> Glyceraldehyde 3-phosphate + Sedoheptulose 7-phosphate  (cytosol)
   Genes: WP_070991733.1 or (WP_070991363.1 and WP_070991364.1)

9. Phosphofructokinase (s7p), EC 2.7.1.11
   ATP + Sedoheptulose 7-phosphate -> ADP + H+ + Sedoheptulose 1,7-bisphosphate  (cytosol)
   Genes: WP_070991721.1

10. Phosphogluconate dehydrogenase, EC 1.1.1.44
   6-Phospho-D-gluconate + NADP+ -> CO2 + NADPH + D-Ribulose 5-phosphate  (cytosol)
   Genes: WP_070990839.1

11. Ribulose 5-phosphate 3-epimerase, EC 5.1.3.1
   D-Ribulose 5-phosphate <-> D-Xylulose 5-phosphate  (cytosol)
   Genes: WP_070991165.1

12. Ribose-5-phosphate isomerase, EC 5.3.1.6
   Alpha-D-Ribose 5-phosphate <-> D-Ribulose 5-phosphate  (cytosol)
   Genes: WP_070993432.1

13. Glucose 6 phosphate isomerase, EC 5.3.1.9
   D-Glucose 6-phosphate <-> Beta D glucose 6 phosphate  (cytosol)

14. Beta-D-Glucose-6-phosphate NADP+ 1-oxoreductase, EC 1.1.1.49
   NADP+ + Beta D glucose 6 phosphate -> 6-phospho-D-glucono-1,5-lactone + H+ + NADPH  (cytosol)
   Genes: WP_070992378.1